Lipoprotein biosynthesis (diacylglyceryl transfer) in Corynebacterium riegelii

Class: Protein modification. Proteins placed by automatic annotation (unreviewed entries).

Member: phosphatidylglycerol--prolipoprotein diacylglyceryl transferase (EC 2.5.1.145). Genes: lgt (AK829_01850, A0A0K1REC7)
  L-cysteinyl-[prolipoprotein] + a 1,2-diacyl-sn-glycero-3-phospho-(1'-sn-glycerol) = an S-1,2-diacyl-sn-glyceryl-L-cysteinyl-[prolipoprotein] + sn-glycerol 1-phosphate + H(+) [RHEA:56712]
